One subsystem of EMBL GEMs Actinomadura mexicana DSM 44485, a genome-scale metabolic model of Actinomadura mexicana DSM 44485: 13 reactions and 22 genes.
The model file names no subsystems; reactions are grouped by the subsystem or pathway that their identifiers have in BiGG, VMH, KEGG or MetaCyc, so a group may be only a fragment of its pathway.

1. Aspartate kinase, EC 2.7.2.4
   L-Aspartate + ATP <=> 4-Phospho-L-aspartate + ADP  (cytosol)
   Genes: WP_089310728.1

2. Aspartate-semialdehyde dehydrogenase, EC 1.2.1.11
   L-Aspartate 4-semialdehyde + NADP+ + Phosphate <=> 4-Phospho-L-aspartate + H+ + NADPH  (cytosol)
   Genes: WP_089310727.1 or WP_089316949.1

3. L-allo-threonine dehydrogenase, EC 1.1.1.381
   L-Allo-threonine + NADP+ <=> L-2-Amino-3-oxobutanoate + H+ + NADPH  (cytosol)
   Genes: WP_089313937.1

4. Homoserine dehydrogenase (NADPH), EC 1.1.1.3
   L-Homoserine + NADP+ <=> L-Aspartate 4-semialdehyde + H+ + NADPH  (cytosol)
   Genes: WP_089310108.1

5. Dihydrodipicolinate synthase
   L-Aspartate 4-semialdehyde + Pyruvate => 2,3-Dihydrodipicolinate + H+ + 2 H2O  (cytosol)
   Genes: WP_089312758.1 or WP_089315520.1 or WP_089315609.1

6. Dihydrodipicolinate reductase (NADPH), EC 1.3.1.26
   2,3-Dihydrodipicolinate + H+ + NADPH => NADP+ + 2,3,4,5-Tetrahydrodipicolinate  (cytosol)
   Genes: WP_089312773.1

7. Tetrahydrodipicolinate succinylase, EC 2.3.1.117
   H2O + Succinyl-CoA + 2,3,4,5-Tetrahydrodipicolinate => CoA + N-Succinyl-2-L-amino-6-oxoheptanedioate  (cytosol)
   Genes: WP_089311582.1 or WP_089314154.1

8. Succinyldiaminopimelate transaminase, EC 2.6.1.17
   2-Oxoglutarate + N-Succinyl-LL-2,6-diaminoheptanedioate <=> L-Glutamate + N-Succinyl-2-L-amino-6-oxoheptanedioate  (cytosol)
   Genes: WP_089311661.1 or WP_089312330.1

9. Homoserine kinase, EC 2.7.1.39
   ATP + L-Homoserine => ADP + H+ + O-Phospho-L-homoserine  (cytosol)
   Genes: WP_089310106.1

10. Threonine synthase, EC 4.2.3.1
   H2O + O-Phospho-L-homoserine => Phosphate + L-Threonine  (cytosol)
   Genes: WP_089310107.1 or WP_089313865.1

11. Succinyl-diaminopimelate desuccinylase, EC 3.5.1.18
   H2O + N-Succinyl-LL-2,6-diaminoheptanedioate => LL-2,6-Diaminoheptanedioate + Succinate  (cytosol)
   Genes: WP_089310370.1 or WP_089311583.1 or WP_089316339.1

12. Diaminopimelate epimerase, EC 5.1.1.7
   LL-2,6-Diaminoheptanedioate <=> Meso-2,6-Diaminoheptanedioate  (cytosol)
   Genes: WP_089312725.1

13. Diaminopimelate decarboxylase, EC 4.1.1.20
   Meso-2,6-Diaminoheptanedioate + H+ => CO2 + L-Lysine  (cytosol)
   Genes: WP_089310109.1 or WP_089317063.1

Genes: WP_089310727.1, WP_089316949.1, WP_089310728.1, WP_089313937.1, WP_089310109.1, WP_089317063.1, WP_089312725.1, WP_089312773.1, WP_089312758.1, WP_089315520.1, WP_089315609.1, WP_089310108.1, WP_089310106.1, WP_089310370.1, WP_089311583.1, WP_089316339.1, WP_089311661.1, WP_089312330.1, WP_089311582.1, WP_089314154.1, WP_089310107.1, WP_089313865.1

Subsystem: Threonine and Lysine Metabolism